Pathway: One carbon pool by folate - Hydrogenophaga sp. SNF1
KEGG pathway hydr00670
Organism: Hydrogenophaga sp. SNF1 (Prokaryotes > Bacteria > Betaproteobacteria > Hydrogenophaga)
Projected from a reference pathway through KEGG orthologs, so not all of it need apply to this organism.
Class: Metabolism > Metabolism of cofactors and vitamins

## C1-unit interconversion, prokaryotes (module M00140, partly present)
Step 1: Tetrahydrofolate <=> 5,10-Methylenetetrahydrofolate. 5,10-Methylenetetrahydrofolate + Glycine + H2O <=> Tetrahydrofolate + L-Serine (R00945, EC 2.1.2.1). Catalysed by glycine hydroxymethyltransferase: glyA (SOM08_09180).
Step 2: 5,10-Methylenetetrahydrofolate <=> 5,10-Methenyltetrahydrofolate. 5,10-Methylenetetrahydrofolate + NADP+ <=> 5,10-Methenyltetrahydrofolate + NADPH (R01220, EC 1.5.1.5). Catalysed by methylenetetrahydrofolate dehydrogenase (NADP+) / methenyltetrahydrofolate cyclohydrolase: folD (SOM08_13210).
Step 3: 5,10-Methenyltetrahydrofolate <=> 10-Formyltetrahydrofolate. 5,10-Methenyltetrahydrofolate + H2O <=> 10-Formyltetrahydrofolate + H+ (R01655, EC 3.5.4.9). Catalysed by methylenetetrahydrofolate dehydrogenase (NADP+) / methenyltetrahydrofolate cyclohydrolase: folD.
Step 4: 10-Formyltetrahydrofolate <=> Tetrahydrofolate. Reaction R00943. No gene is listed for this step.

## Methionine degradation (module M00035, partly present)
Step 1: L-Methionine => S-Adenosyl-L-methionine. Orthophosphate + Diphosphate + S-Adenosyl-L-methionine <=> ATP + L-Methionine + H2O (R00177, EC 2.5.1.6). Catalysed by S-adenosylmethionine synthetase: metK (SOM08_04310).
Step 2: S-Adenosyl-L-methionine => S-Adenosyl-L-homocysteine. Reaction R04858. No gene is listed for this step.
Step 3: S-Adenosyl-L-homocysteine => L-Homocysteine. S-Adenosyl-L-homocysteine + H2O <=> Adenosine + L-Homocysteine (R00192, EC 3.13.2.1). Catalysed by adenosylhomocysteinase: ahcY (SOM08_02445).
Step 4: L-Serine + L-Homocysteine => L-Cystathionine. Reaction R01290. No gene is listed for this step.

## Further reactions
* 5-Methyltetrahydrofolate <=> Tetrahydrofolate. 5-Methyltetrahydrofolate + L-Homocysteine <=> Tetrahydrofolate + L-Methionine (R00946, EC 2.1.1.13). Catalysed by 5-methyltetrahydrofolate--homocysteine methyltransferase: SOM08_00830, metH (SOM08_00895).
* Tetrahydrofolate <=> 5,10-Methylenetetrahydrofolate. [Protein]-S8-aminomethyldihydrolipoyllysine + Tetrahydrofolate <=> Dihydrolipoylprotein + 5,10-Methylenetetrahydrofolate + Ammonia (R04125, EC 2.1.2.10). Catalysed by glycine cleavage system T protein (aminomethyltransferase): gcvT (SOM08_08450).
* 5,10-Methylenetetrahydrofolate <=> Dihydrofolate. dUMP + 5,10-Methylenetetrahydrofolate <=> Dihydrofolate + dTMP (R02101, EC 2.1.1.45). Catalysed by thymidylate synthase: SOM08_08335.
* Dihydrofolate <=> Tetrahydrofolate. Tetrahydrofolate + NAD+ <=> Dihydrofolate + NADH + H+ (R00936, EC 1.5.1.3). Catalysed by dihydrofolate reductase: SOM08_08330.
* Dihydrofolate <=> Tetrahydrofolate. Tetrahydrofolate + NADP+ <=> Dihydrofolate + NADPH + H+ (R00939, EC 1.5.1.3). Catalysed by dihydrofolate reductase: SOM08_08330.
* 5,10-Methylenetetrahydrofolate => 5-Methyltetrahydrofolate. 5-Methyltetrahydrofolate + NAD+ <=> 5,10-Methylenetetrahydrofolate + NADH + H+ (R07168, EC 1.5.1.54). Catalysed by methylenetetrahydrofolate reductase (NADH): metF (SOM08_02455).
* 5,10-Methenyltetrahydrofolate => Folinic acid. Folinic acid <=> 5,10-Methenyltetrahydrofolate + H2O (R02300, EC 2.1.2.10). Catalysed by glycine cleavage system T protein (aminomethyltransferase): gcvT.
* Folinic acid => 5,10-Methenyltetrahydrofolate. ATP + Folinic acid + H+ <=> ADP + Orthophosphate + 5,10-Methenyltetrahydrofolate (R02301, EC 6.3.3.2). Catalysed by 5-formyltetrahydrofolate cyclo-ligase: SOM08_02710.
* 5,10-Methenyltetrahydrofolate => Tetrahydrofolate. 5'-Phosphoribosylglycinamide + 5,10-Methenyltetrahydrofolate + H2O <=> 5'-Phosphoribosyl-N-formylglycinamide + Tetrahydrofolate (R04326, EC 2.1.2.2). Catalysed by phosphoribosylglycinamide formyltransferase 1: purN (SOM08_07415).
* 10-Formyltetrahydrofolate => Tetrahydrofolate. 10-Formyltetrahydrofolate + H2O <=> Formate + Tetrahydrofolate (R00944, EC 3.5.1.10). Catalysed by formyltetrahydrofolate deformylase: purU (SOM08_19600).
* 10-Formyltetrahydrofolate <=> Tetrahydrofolate. 10-Formyltetrahydrofolate + 5'-Phosphoribosylglycinamide <=> Tetrahydrofolate + 5'-Phosphoribosyl-N-formylglycinamide (R04325, EC 2.1.2.2). Catalysed by phosphoribosylglycinamide formyltransferase 1: purN.
* 10-Formyltetrahydrofolate <=> Tetrahydrofolate. 10-Formyltetrahydrofolate + 1-(5'-Phosphoribosyl)-5-amino-4-imidazolecarboxamide <=> Tetrahydrofolate + 1-(5'-Phosphoribosyl)-5-formamido-4-imidazolecarboxamide (R04560, EC 2.1.2.3). Catalysed by phosphoribosylaminoimidazolecarboxamide formyltransferase / IMP cyclohydrolase: purH (SOM08_17175).
* Folate => Tetrahydrofolate. Tetrahydrofolate + 2 NAD+ <=> Folate + 2 NADH + 2 H+ (R00937, EC 1.5.1.3). Catalysed by dihydrofolate reductase: SOM08_08330.
* Folate => Tetrahydrofolate. Tetrahydrofolate + 2 NADP+ <=> Folate + 2 NADPH + 2 H+ (R00940, EC 1.5.1.3). Catalysed by dihydrofolate reductase: SOM08_08330.
* Folate <=> Dihydrofolate. Dihydrofolate + NAD+ <=> Folate + NADH + H+ (R02235, EC 1.5.1.3). Catalysed by dihydrofolate reductase: SOM08_08330.
* Folate <=> Dihydrofolate. Dihydrofolate + NADP+ <=> Folate + NADPH + H+ (R02236, EC 1.5.1.3). Catalysed by dihydrofolate reductase: SOM08_08330.

## Other genes on the map
* gcvP (SOM08_08440): (GenBank) aminomethyl-transferring glycine dehydrogenase [K00281; EC 1.4.4.2]
* lpdA (SOM08_13235): (GenBank) dihydrolipoyl dehydrogenase [K00382; EC 1.8.1.4]
* lpdA (SOM08_13345): (GenBank) dihydrolipoyl dehydrogenase [K00382; EC 1.8.1.4]
* gcvH (SOM08_08445): (GenBank) glycine cleavage system protein GcvH [K02437]

## Modules complete in this genome
* Tetrahydrofolate biosynthesis, GTP => THF (M00126)
* Glycine cleavage system (M00621)
